# Furfural degradation - Neorhizobium petrolearium
KEGG pathway npm00365
Organism: Neorhizobium petrolearium (Prokaryotes > Bacteria > Alphaproteobacteria > Neorhizobium)
Projected from a reference pathway through KEGG orthologs, so not all of it need apply to this organism.
Class: Metabolism > Xenobiotics biodegradation and metabolism

[Reactions]
- 2-Furoate => 2-Furoyl-CoA. ATP + 2-Furoate + CoA <=> AMP + Diphosphate + 2-Furoyl-CoA (R02986, EC 6.2.1.31). Catalysed by 2-furoate---CoA ligase: QEO92_15515.
- 2-Furoyl-CoA => S-(5-Hydroxy-2-furoyl)-CoA. 2-Furoyl-CoA + Acceptor + H2O <=> S-(5-Hydroxy-2-furoyl)-CoA + Reduced acceptor (R02987, EC 1.3.99.8). Catalysed by 2-furoyl-CoA dehydrogenase large subunit: QEO92_15500; 2-furoyl-CoA dehydrogenase FAD binding subunit: QEO92_15505; 2-furoyl-CoA dehydrogenase 2Fe-2S iron sulfur subunit: QEO92_15510.
- 2-Oxoglutaryl-CoA => 2-Oxoglutarate. 2-Oxoglutaryl-CoA + H2O <=> 2-Oxoglutarate + CoA (R10210). Catalysed by 2-oxoglutaroyl-CoA hydrolase: QEO92_15520.

[Compounds on the reference map, across all species]
2-Oxoglutarate; 2-Furoyl-CoA; 2-Furoate; S-(5-Hydroxy-2-furoyl)-CoA; 5-Hydroxymethyl-2-furaldehyde; Furfural; Furfuryl alcohol; 5-Hydroxymethylfurfuryl alcohol; 2-Oxoglutaryl-CoA; 2,5-Furandicarboxylate

[Related pathways]
- Citrate cycle (TCA cycle)
